Organism: Physcomitrium patens
Source: MapMan bin assignment (MapMan store resource 542)

Genes assigned to this bin (3):
- pp3c10_19380v3.1
- pp3c1_17370v3.1
- pp3c2_22420v3.1

MapMan bin: Protein homeostasis > ubiquitin-proteasome system > ubiquitin-fold protein conjugation > Cullin-based ubiquitylation complexes > CUL3-BTB E3 ubiquitin ligase complexes > BTB/POZ substrate adaptor activities > substrate adaptor (SETH6)
Identifier: 19.2.2.8.2.2.11
Parent bin: Protein homeostasis > ubiquitin-proteasome system > ubiquitin-fold protein conjugation > Cullin-based ubiquitylation complexes > CUL3-BTB E3 ubiquitin ligase complexes > BTB/POZ substrate adaptor activities
